Amino acids and related molecules in Yangia pacifica DSM 26894
Subsystem of EMBL GEMs Yangia pacifica DSM 26894, a genome-scale metabolic model of Yangia pacifica DSM 26894. It holds 11 reactions and 8 genes.
The model file names no subsystems; reactions are grouped by the subsystem or pathway that their identifiers have in BiGG, VMH, KEGG or MetaCyc, so a group may be only a fragment of its pathway.

reaction | equation | compartment | EC | gene rule | PMID
ARGN_1: Arginase | L-Arginine + H2O → Urea + L Ornithine | cytosol | 3.5.3.1 | WP_092422966.1 | -
OCBT_1: Ornithine carbamoyltransferase | Carbamoyl phosphate + L Ornithine ⇌ L-Citrulline + H+ + Phosphate | cytosol | 2.1.3.3 | WP_092429690.1 | -
DHAD3: Dihydroxy acid dehydratase  2 3 dihydroxy 3 methylpentanoate | (R)-2,3-Dihydroxy-3-methylpentanoate → H2O + R 2 Oxo 3 methylpentanoate | cytosol | - | WP_092425107.1 | -
ILEDHr: Isoleucine dehydrogenase | H2O + L-Isoleucine + NAD+ ⇌ H+ + NADH + Ammonium + R 2 Oxo 3 methylpentanoate | cytosol | 1.4.1.20, 1.4.1.9 | WP_092424204.1 | -
FGLU_1: Formimidoylglutamase | H2O + N-Formimidoyl-L-glutamate → L-Glutamate + Formamide | cytosol | 3.5.3.8 | - | -
HSTPTr: Histidinol phosphate transaminase | L-Glutamate + 3-(Imidazol-4-yl)-2-oxopropyl phosphate → 2-Oxoglutarate + H+ + L-Histidinol phosphate | cytosol | 2.6.1.9 | WP_092423848.1 or WP_092427582.1 | -
MMSDHir: Methylmalonate semialdehyde dehydrogenase  acylating | CoA + NAD+ + S Methylmalonate semialdehyde → CO2 + NADH + Propanoyl-CoA | cytosol | - | - | -
METSR_R1: L methionine R oxide reductase  trdrd | Reduced thioredoxin + L methionine R oxide → H2O + L-Methionine + Oxidized thioredoxin | cytosol | - | WP_092422699.1 | -
METSR_R2: L methionine R oxide  H2O2 | Hydrogen peroxide + L-Methionine → H2O + L methionine R oxide | cytosol | - | WP_092422699.1 | -
METSR_S2: L methionine S oxide reductase  H2O2 | Hydrogen peroxide + L-Methionine → H2O + L Methionine S oxide | cytosol | - | WP_092425687.1 | -
METSR_S1: L methionine S oxide reductase  trdrd | Reduced thioredoxin + L Methionine S oxide → H2O + L-Methionine + Oxidized thioredoxin | cytosol | 1.8.4.13, 1.8.4.14 | WP_092425687.1 | -

Genes: WP_092422966.1, WP_092425107.1, WP_092423848.1, WP_092427582.1, WP_092424204.1, WP_092422699.1, WP_092425687.1, WP_092429690.1